Organism: Halogranum rubrum. Proteins placed by automatic annotation (unreviewed entries).

Sub-pathway: 1,4-dihydroxy-2-naphthoate from chorismate
Step 2 of 7: 2-succinyl-5-enolpyruvyl-6-hydroxy-3-cyclohexene-1-carboxylic-acid synthase (EC 2.2.1.9). Genes: menD (SAMN04487950_2831, A0A1I4FI20)
  isochorismate + 2-oxoglutarate + H(+) = 5-enolpyruvoyl-6-hydroxy-2-succinyl-cyclohex-3-ene-1-carboxylate + CO2 [RHEA:25593]
Step 4 of 7: o-succinylbenzoate synthase (EC 4.2.1.113). Genes: menC (SAMN04487950_2837, A0A1I4FFG8)
  (1R,6R)-6-hydroxy-2-succinyl-cyclohexa-2,4-diene-1-carboxylate = 2-succinylbenzoate + H2O [RHEA:10196]
Step 5 of 7: o-succinylbenzoate--CoA ligase (EC 6.2.1.26). Genes: menE (SAMN04487950_2826, A0A1I4FEW5)
  2-succinylbenzoate + ATP + CoA = 2-succinylbenzoyl-CoA + AMP + diphosphate [RHEA:17009]
Step 6 of 7: 1,4-dihydroxy-2-naphthoyl-CoA synthase (EC 4.1.3.36). Genes: menB (SAMN04487950_2834, A0A1I4FJJ0)
  2-succinylbenzoyl-CoA + H(+) = 1,4-dihydroxy-2-naphthoyl-CoA + H2O [RHEA:26562]

Pathway: 1,4-dihydroxy-2-naphthoate biosynthesis (quinol/quinone metabolism) in Halogranum rubrum.
